MapMan bin: Secondary metabolism > terpenoids > carotenoid biosynthesis > xanthophylls > neoxanthin synthase (ABA4)
Species: Fragaria vesca
Database: MapMan bin assignment (PLAZA 5.0)
Identifier: 9.1.6.2.4
Parent bin: Secondary metabolism > terpenoids > carotenoid biosynthesis > xanthophylls

Genes assigned to this bin (1):
- FvH4_5g20670
